MapMan bin: Cell cycle organisation > DNA replication > elongation > DNA-tracking platform > PCNA sliding clamp loader complex > component RFC1
Species: Amborella trichopoda
Database: MapMan bin assignment (PLAZA 5.0)
Identifier: 13.2.3.4.2.1
Parent bin: Cell cycle organisation > DNA replication > elongation > DNA-tracking platform > PCNA sliding clamp loader complex

Genes assigned to this bin (1):
- ATR0697G081
